L-proline biosynthesis in Kocuria turfanensis

Class: Amino-acid biosynthesis. Proteins placed by automatic annotation (unreviewed entries).

Sub-pathway: L-glutamate 5-semialdehyde from L-glutamate
Step 1 of 2: glutamate 5-kinase (EC 2.7.2.11). Genes: proB (KTU01_03790, A0A512I974)
  L-glutamate + ATP = L-glutamyl 5-phosphate + ADP [RHEA:14877]
Step 2 of 2: glutamate-5-semialdehyde dehydrogenase (EC 1.2.1.41). Genes: proA (KTU01_03800, A0A512I9D2)
  L-glutamate 5-semialdehyde + phosphate + NADP(+) = L-glutamyl 5-phosphate + NADPH + H(+) [RHEA:19541]

Sub-pathway: L-proline from L-glutamate 5-semialdehyde
Step 1 of 1: pyrroline-5-carboxylate reductase (EC 1.5.1.2). Genes: proC (KTU01_09990, A0A512IB10)
  L-proline + NADP(+) = (S)-1-pyrroline-5-carboxylate + NADPH + 2 H(+) [RHEA:14109]
  L-proline + NAD(+) = (S)-1-pyrroline-5-carboxylate + NADH + 2 H(+) [RHEA:14105]

Not placed at a step:
Other members. Genes: KTU01_23000 (A0A512IEU2)
